MapMan bin: Protein homeostasis > proteolysis > aspartic-type peptidase activities
Species: Solanum tuberosum
Database: MapMan bin assignment (PLAZA 5.0)
Identifier: 19.4.3
Parent bin: Protein homeostasis > proteolysis
Child terms with annotated genes: Protein homeostasis > proteolysis > aspartic-type peptidase activities > A1-class protease (Pepsin) (97)

Protein homeostasis > proteolysis > aspartic-type peptidase activities > A1-class protease (Pepsin) (97):
PGSC0003DMG400010403, PGSC0003DMG400029126, PGSC0003DMG400008985, PGSC0003DMG400043036, LOC102604732, LOC102580497, LOC102598520, PGSC0003DMG400035630, LOC102603034, LOC102601914, LOC107059921, LOC102590947, PGSC0003DMG400010857, LOC102595370, LOC102580715, PGSC0003DMG400044521, PGSC0003DMG400045121, LOC102590526, LOC102595238, LOC102579288, LOC102591722, LOC102586351, LOC102577765, LOC102601736, LOC102598199,
LOC102582030, PGSC0003DMG400040884, LOC102588534, PGSC0003DMG400036253, LOC102595513, PGSC0003DMG400008978, LOC102600247, LOC102583397, PGSC0003DMG400001781, PGSC0003DMG400045992, LOC102583658, LOC102589423, LOC102601674, PGSC0003DMG400045497, LOC102585095, LOC102579167, LOC102580132, PGSC0003DMG400008979, LOC102595736, LOC102595653, LOC102582495, PGSC0003DMG400013439, LOC102606096, PGSC0003DMG400044135, PGSC0003DMG400004070,
LOC102596158, LOC102597566, LOC102580931, LOC102579927, PGSC0003DMG400037545, LOC102600350, LOC102589434, XEGIP4, LOC102603230, PGSC0003DMG400017547, LOC102593775, LOC102592303, PGSC0003DMG401008987, PGSC0003DMG400037065, PGSC0003DMG400044361, PGSC0003DMG400037304, LOC102595544, LOC102600877, PGSC0003DMG400010528, PGSC0003DMG400042320, PGSC0003DMG400011819, LOC102589100, LOC102580256, LOC102581631, LOC102583826,
LOC102579195, PGSC0003DMG400027447, LOC102580501, PGSC0003DMG400004207, PGSC0003DMG400014802, PGSC0003DMG400027999, LOC102602140, LOC107059920, LOC102601727, LOC102583738, LOC102602891, LOC102582436, LOC107058219, LOC102584763, LOC102588581, LOC102590210, LOC102597798, LOC102595346, LOC102599987, PGSC0003DMG400045513, LOC102600218, LOC102578285
